L-arginine degradation via ADI pathway in Chania multitudinisentens RB-25

Class: Amino-acid degradation. Proteins placed by automatic annotation (unreviewed entries).

Sub-pathway: carbamoyl phosphate from L-arginine
Step 1 of 2: arginine deiminase (EC 3.5.3.6). Genes: arcA (Z042_24745, W0LJF1)
  L-arginine + H2O = L-citrulline + NH4(+) [RHEA:19597]
